Organism: Brachypodium distachyon
Source: MapMan bin assignment (PLAZA 5.0)

Genes assigned to this bin (1):
- LOC100845048 (protein MULTIPLE CHLOROPLAST DIVISION SITE 1)

MapMan bin: Cell cycle organisation > organelle division > plastid division > FtsZ ring placement > MinD-interacting factor (MCD1)
Identifier: 13.6.1.2.2
Parent bin: Cell cycle organisation > organelle division > plastid division > FtsZ ring placement
